Pathway: RNA polymerase - Pseudomonas kielensis
KEGG pathway pkj03020
Organism: Pseudomonas kielensis (Prokaryotes > Bacteria > other Gammaproteobacteria > Pseudomonas)
Genes are placed on KEGG's reference pathway by orthology. The organism may not use every step.
Class: Genetic Information Processing > Transcription

## Genes
* rpoB (Q1W70_13115): DNA-directed RNA polymerase subunit beta [K03043; EC 2.7.7.6]
* rpoC (Q1W70_13120): DNA-directed RNA polymerase subunit beta' [K03046; EC 2.7.7.6]
* rpoA (Q1W70_13275): DNA-directed RNA polymerase subunit alpha [K03040; EC 2.7.7.6]
* rpoZ (Q1W70_10885): DNA-directed RNA polymerase subunit omega [K03060; EC 2.7.7.6]
